# Gria4
Organism: Rattus norvegicus (translated from human by orthology)
Evidence: text mining, prediction, high-throughput screens or automatic expansion of pathway diagrams; not curated as such by hand
Identifier: A0A0G2JU28

Text-mined or predicted regulation:
Prkacb acts on Gria4 [NetworKIN; PMID 17570479]
Transcription factors without a cited paper, each regulates transcription of Gria4: A0A8I5ZMQ8, Egr1, Foxa1, Gata2, Mitf, Runx1, Tal1 [PAZAR, DoRothEA confidence D]; E2f2 [RegNetwork, TRED, DoRothEA confidence D]; Pou4f2, Sox11, Terf2 [ReMap, DoRothEA confidence D]